Organism: Allium sativum
Source: MapMan bin assignment (PLAZA 5.0)

Genes assigned to this bin (1):
- Asa6G03173

MapMan bin: RNA processing > organelle machinery > RNA modification > C-to-U RNA editing > PPR-type RNA editing factor activities > RNA editing factor (COD1)
Identifier: 16.11.3.3.4.63
Parent bin: RNA processing > organelle machinery > RNA modification > C-to-U RNA editing > PPR-type RNA editing factor activities
